Solute transport > carrier-mediated transport > MFS superfamily > nitrate transporter (NRT2)
Actinidia chinensis, MapMan bin assignment (PLAZA 5.0)

Identifier: 24.2.2.10
Parent bin: Solute transport > carrier-mediated transport > MFS superfamily

Genes assigned to this bin (5):
Actinidia07165, Actinidia08782, Actinidia15070, Actinidia33336, Actinidia35763
